Pathway: Glycerophospholipid metabolism - Dolichospermum flos-aquae
KEGG pathway dfs00564
Organism: Dolichospermum flos-aquae (Prokaryotes > Bacteria > Cyanobacteriota > Dolichospermum)
The steps and any description are KEGG's general ones. This genome's genes are matched to them by orthology.
Class: Metabolism > Lipid metabolism

[Reactions]
- Phosphatidate => CDP-diacylglycerol. CTP + Phosphatidate <=> Diphosphate + CDP-diacylglycerol (R01799, EC 2.7.7.41). Catalysed by phosphatidate cytidylyltransferase: HGD76_17565.
- 1,2-Diacyl-sn-glycerol => Phosphatidate. ATP + 1,2-Diacyl-sn-glycerol <=> ADP + Phosphatidate (R02240, EC 2.7.1.107). Catalysed by diacylglycerol kinase (ATP): HGD76_03470.
- sn-Glycero-3-phosphocholine => sn-Glycerol 3-phosphate + Choline. sn-Glycero-3-phosphocholine + H2O <=> Choline + sn-Glycerol 3-phosphate (R01030, EC 3.1.4.46). Catalysed by glycerophosphoryl diester phosphodiesterase: HGD76_18340, HGD76_19470, HGD76_22615.
- sn-Glycerol 3-phosphate <=> Glycerone phosphate. sn-Glycerol 3-phosphate + NAD+ <=> Glycerone phosphate + NADH + H+ (R00842, EC 1.1.1.94). Catalysed by glycerol-3-phosphate dehydrogenase (NAD(P)+): HGD76_13900.
- 1-Acyl-sn-glycerol 3-phosphate => Phosphatidate. Phosphatidate + CoA <=> 1-Acyl-sn-glycerol 3-phosphate + Acyl-CoA (R02241, EC 2.3.1.51). Catalysed by 1-acyl-sn-glycerol-3-phosphate acyltransferase: HGD76_04295.
- sn-Glycerol 3-phosphate <=> Glycerone phosphate. sn-Glycerol 3-phosphate + NADP+ <=> Glycerone phosphate + NADPH + H+ (R00844, EC 1.1.1.94). Catalysed by glycerol-3-phosphate dehydrogenase (NAD(P)+): HGD76_13900.
- sn-Glycerol 3-phosphate => 1-Acyl-sn-glycerol 3-phosphate. Acyl phosphate + sn-Glycerol 3-phosphate <=> 1-Acyl-sn-glycerol 3-phosphate + Orthophosphate (R12241, EC 2.3.1.275). Catalysed by acyl phosphate:glycerol-3-phosphate acyltransferase: plsY (HGD76_05325).
- sn-Glycero-3-phosphoethanolamine => Ethanolamine + sn-Glycerol 3-phosphate. sn-Glycero-3-phosphoethanolamine + H2O <=> Ethanolamine + sn-Glycerol 3-phosphate (R01470, EC 3.1.4.46). Catalysed by glycerophosphoryl diester phosphodiesterase: HGD76_18340, HGD76_19470, HGD76_22615.
- CDP-diacylglycerol => Phosphatidylglycerophosphate. CDP-diacylglycerol + sn-Glycerol 3-phosphate <=> CMP + Phosphatidylglycerophosphate (R01801, EC 2.7.8.5). Catalysed by CDP-diacylglycerol---glycerol-3-phosphate 3-phosphatidyltransferase: pgsA (HGD76_01320).
- Phosphatidylglycerophosphate => Phosphatidylglycerol. Phosphatidylglycerophosphate + H2O <=> Phosphatidylglycerol + Orthophosphate (R02029, EC 3.1.3.27). Catalysed by phosphatidylglycerophosphatase: HGD76_09745.
